Organism: Brassica rapa
Source: MapMan bin assignment (PLAZA 5.0)

PP1-class (17):
BraA03t11832Z, BraA06t25153Z, BraA09t37057Z, BraA06t27657Z, BraA06t26653Z, BraA03t11464Z, BraA10t43719Z, BraA02t08854Z, BraA03t12595Z, BraA03t12129Z, BraA03t10500Z, BraA05t19625Z, BraA01t04481Z, BraA09t38360Z, BraA05t22957Z, BraA02t05813Z, BraA05t20515Z

PP2A-class complexes (43):
BraA01t02135Z, BraA01t02831Z, BraA02t04763Z, BraA02t05460Z, BraA02t08440Z, BraA02t08934Z, BraA03t10221Z, BraA03t11584Z, BraA03t12752Z, BraA03t14003Z, BraA04t18680Z, BraA05t19298Z, BraA05t20846Z, BraA05t21595Z, BraA05t22705Z, BraA06t23438Z, BraA06t23923Z, BraA06t24150Z, BraA06t24512Z, BraA06t26544Z, BraA06t26725Z, BraA06t27144Z, BraA06t27145Z, BraA06t27163Z, BraA07t29042Z,
BraA07t29911Z, BraA07t30060Z, BraA07t31213Z, BraA08t32297Z, BraA08t34646Z, BraA08t35008Z, BraA08t35613Z, BraA09t36139Z, BraA09t36258Z, BraA09t37422Z, BraA09t37685Z, BraA09t38092Z, BraA09t39448Z, BraA09t40247Z, BraA09t40552Z, BraA09t41391Z, BraA09t41851Z, BraA10t44163Z

PP4-class complex (7):
BraA01t04421Z, BraA02t05358Z, BraA02t08787Z, BraA03t10137Z, BraA03t12661Z, BraA03t14756Z, BraA05t22857Z

PP5-class (2):
BraA04t18693Z, BraA05t19312Z

PP6-class (4):
BraA05t21797Z, BraA01t03556Z, BraA08t32353Z, BraA03t13305Z

PP7-class (3):
BraA02t05059Z, BraA06t23671Z, BraA09t36494Z

PPKL-class (5):
BraA02t07495Z BraA08t35426Z BraA09t41935Z BraA03t12243Z BraA04t17643Z

Shewanella-like (3):
BraA06t24577Z, BraA08t34971Z, BraA10t42817Z

MapMan bin: Protein modification > phosphorylation > protein serine/threonine phosphatase superfamily > PPP Fe-Zn-dependent phosphatase families
Identifier: 18.4.25.1
Parent bin: Protein modification > phosphorylation > protein serine/threonine phosphatase superfamily
Child terms with annotated genes: Protein modification > phosphorylation > protein serine/threonine phosphatase superfamily > PPP Fe-Zn-dependent phosphatase families > PP1-class phosphatase (17); Protein modification > phosphorylation > protein serine/threonine phosphatase superfamily > PPP Fe-Zn-dependent phosphatase families > PP2A-class  phosphatase complexes (43); Protein modification > phosphorylation > protein serine/threonine phosphatase superfamily > PPP Fe-Zn-dependent phosphatase families > PP4-class phosphatase complex (7); Protein modification > phosphorylation > protein serine/threonine phosphatase superfamily > PPP Fe-Zn-dependent phosphatase families > PP5-class phosphatase (2); Protein modification > phosphorylation > protein serine/threonine phosphatase superfamily > PPP Fe-Zn-dependent phosphatase families > PP6-class phosphatase (4); Protein modification > phosphorylation > protein serine/threonine phosphatase superfamily > PPP Fe-Zn-dependent phosphatase families > PP7-class phosphatase (3); Protein modification > phosphorylation > protein serine/threonine phosphatase superfamily > PPP Fe-Zn-dependent phosphatase families > PPKL-class phosphatase (BSU/BSL) (5); Protein modification > phosphorylation > protein serine/threonine phosphatase superfamily > PPP Fe-Zn-dependent phosphatase families > Shewanella-like phosphatase (SLP) (3)
